# Cell cycle organisation > DNA replication > elongation > DNA-tracking platform > PCNA sliding clamp loader complex > component RFC2

Organism: Oropetium thomaeum
Source: MapMan bin assignment (PLAZA 5.0)

Genes assigned to this bin (1):
- Ot_Chr5_g04034

Identifier: 13.2.3.4.2.2
Parent bin: Cell cycle organisation > DNA replication > elongation > DNA-tracking platform > PCNA sliding clamp loader complex
